Organism: Lysobacter enzymogenes. Proteins placed by automatic annotation (unreviewed entries).

Member: long-chain-acyl-CoA dehydrogenase (EC 1.3.8.8); medium-chain acyl-CoA dehydrogenase (EC 1.3.8.7). Genes: GLE_1096 (A0A0S2DD35)
  a long-chain 2,3-saturated fatty acyl-CoA + oxidized [electron-transfer flavoprotein] + H(+) = a long-chain (2E)-enoyl-CoA + reduced [electron-transfer flavoprotein] [RHEA:17721]
  a medium-chain 2,3-saturated fatty acyl-CoA + oxidized [electron-transfer flavoprotein] + H(+) = a medium-chain (2E)-enoyl-CoA + reduced [electron-transfer flavoprotein] [RHEA:14477]
Member: 3-hydroxyacyl-CoA dehydrogenase (EC 1.1.1.35). Genes: fadJ (GLE_1702, A0A0S2DEV6), fadB (GLE_2913, A0A0S2DI60)
  a (3S)-3-hydroxyacyl-CoA + NAD(+) = a 3-oxoacyl-CoA + NADH + H(+) [RHEA:22432]

Pathway: fatty acid beta-oxidation (lipid metabolism) in Lysobacter enzymogenes.
